UDP-N-acetyl-alpha-D-glucosamine biosynthesis in Photobacterium aquimaris

Class: Nucleotide-sugar biosynthesis. Proteins placed by automatic annotation (unreviewed entries).

Sub-pathway: UDP-N-acetyl-alpha-D-glucosamine from N-acetyl-alpha-D-glucosamine 1-phosphate
Step 1 of 1: UDP-N-acetylglucosamine diphosphorylase (EC 2.7.7.23); glucosamine-1-phosphate N-acetyltransferase (EC 2.3.1.157). Genes: glmU (PAQU9191_03629, A0A1Y6L6Z5)
  N-acetyl-alpha-D-glucosamine 1-phosphate + UTP + H(+) = UDP-N-acetyl-alpha-D-glucosamine + diphosphate [RHEA:13509]
  alpha-D-glucosamine 1-phosphate + acetyl-CoA = N-acetyl-alpha-D-glucosamine 1-phosphate + CoA + H(+) [RHEA:13725]
